Styrene degradation - Flaviramulus sp. BrNp1-15
KEGG pathway sabu00643
Organism: Flaviramulus sp. BrNp1-15 (Prokaryotes > Bacteria > Bacteroidota > Flaviramulus)
Genes are placed on KEGG's reference pathway by orthology. The organism may not use every step.
Class: Metabolism > Xenobiotics biodegradation and metabolism

Reactions:
Homogentisate => 4-Maleylacetoacetate. Homogentisate + Oxygen <=> 4-Maleylacetoacetate (R02519, EC 1.13.11.5). Catalysed by homogentisate 1,2-dioxygenase: MBM09_02860.
4-Fumarylacetoacetate => Fumarate + Acetoacetate. Acetoacetate + Fumarate <=> 4-Fumarylacetoacetate + H2O (R01364, EC 3.7.1.2). Catalysed by fumarylacetoacetase: fahA (MBM09_11065).
